Protein lipoylation via exogenous pathway in Pediococcus stilesii

Class: Protein modification. Proteins placed by automatic annotation (unreviewed entries).

Sub-pathway: protein N(6)-(lipoyl)lysine from lipoate
Step 1 of 2: lipoate--protein ligase (EC 6.3.1.20). Genes: IV81_GL000782 (A0A0R2L0A7)
  L-lysyl-[lipoyl-carrier protein] + (R)-lipoate + ATP = N(6)-[(R)-lipoyl]-L-lysyl-[lipoyl-carrier protein] + AMP + diphosphate + H(+) [RHEA:49288]
